Organism: Aegilops tauschii
Source: MapMan bin assignment (PLAZA 5.0)

Genes assigned to this bin (1):
- AET6Gv20651200

MapMan bin: Cell cycle organisation > mitosis and meiosis > metaphase to anaphase transition > Anaphase-Promoting Complex/Cyclosome (APC/C)-dependent ubiquitination > APC/C E3 ubiquitin protein ligase complex > arc lamp subcomplex > component APC8
Identifier: 13.3.3.1.1.2.4
Parent bin: Cell cycle organisation > mitosis and meiosis > metaphase to anaphase transition > Anaphase-Promoting Complex/Cyclosome (APC/C)-dependent ubiquitination > APC/C E3 ubiquitin protein ligase complex > arc lamp subcomplex
